Pathway: Base excision repair - Pseudoalteromonas nigrifaciens
KEGG pathway png03410
Organism: Pseudoalteromonas nigrifaciens (Prokaryotes > Bacteria > other Gammaproteobacteria > Pseudoalteromonas)
The steps and any description are KEGG's general ones. This genome's genes are matched to them by orthology.
Class: Genetic Information Processing > Replication and repair

Base excision repair (BER) is the predominant DNA damage repair pathway for the processing of small base lesions, derived from oxidation and alkylation damages. BER is normally defined as DNA repair initiated by lesion-specific DNA glycosylases and completed by either of the two sub-pathways: short-patch BER where only one nucleotide is replaced and long-patch BER where 2-13 nucleotides are replaced. Each sub-pathway of BER relies on the formation of protein complexes that assemble at the site of the DNA lesion and facilitate repair in a coordinated fashion. This process of complex formation appears to provide an increase in specificity and efficiency to the BER pathway, thereby facilitating the maintenance of genome integrity by preventing the accumulation of highly toxic repair intermediates.

## Genes
* PNIG_a1364: endonuclease III [K10773; EC 3.2.2.-, 4.2.99.18]
* PNIG_a3266: uracil-DNA glycosylase [K03648; EC 3.2.2.27]
* mutY (PNIG_a0670): A/G-specific adenine glycosylase [K03575; EC 3.2.2.31]
* mutM (PNIG_a0543): formamidopyrimidine-DNA glycosylase [K10563; EC 3.2.2.23, 4.2.99.18]
* tag (PNIG_a0953): DNA-3-methyladenine glycosylase I [K01246; EC 3.2.2.20]
* xthA (PNIG_a1778): exodeoxyribonuclease III [K01142; EC 3.1.11.2]
* polA (PNIG_a3517): DNA polymerase I [K02335; EC 2.7.7.7]
* recJ (PNIG_a0618): single-stranded-DNA-specific exonuclease [K07462; EC 3.1.-.-]
* ligA (PNIG_a1311): DNA ligase (NAD+) [K01972; EC 6.5.1.2]
